EMBL GEMs Mycoplasma sturni DSM 22021: Pyrimidine metabolism
Organism: Mycoplasma sturni DSM 22021
3 reactions and 1 gene.
The model file names no subsystems; reactions are grouped by the subsystem or pathway that their identifiers have in BiGG, VMH, KEGG or MetaCyc, so a group may be only a fragment of its pathway.

- CTP + H+ + H2O -> Ammonium + UTP in the cytosol. DCTP deaminase (EC 3.5.4.13), no gene assigned.
- Cytosine + Alpha-D-Ribose 1-phosphate -> Cytidine + Phosphate in the cytosol. Pyrimidine-nucleoside phosphorylase (cytosine) (EC 2.4.2.2), encoded by WP_036464926.1.
- DUMP + H+ + 5,10-Methylenetetrahydrofolate + Nicotinamide adenine dinucleotide phosphate - reduced -> DTMP + Nicotinamide adenine dinucleotide phosphate + 5,6,7,8-Tetrahydrofolate in the cytosol. Thymidylate synthase (FAD dependent) (EC 2.1.1.148), no gene assigned.